Phenylacetate degradation in Streptomyces finlayi

Class: Aromatic compound metabolism. Proteins placed by automatic annotation (unreviewed entries).

Member: phenylacetate--CoA ligase (EC 6.2.1.30). Genes: paaF (F0344_33635, A0A7G7BU64)
  2-phenylacetate + ATP + CoA = phenylacetyl-CoA + AMP + diphosphate [RHEA:20956]
